XMP biosynthesis via de novo pathway in Mycobacterium bourgelatii

Class: Purine metabolism. Proteins placed by automatic annotation (unreviewed entries).

Sub-pathway: XMP from IMP
Step 1 of 1: IMP dehydrogenase (EC 1.1.1.205). Genes: guaB (MBOU_08250, A0A7I9YJV7)
  IMP + NAD(+) + H2O = XMP + NADH + H(+) [RHEA:11708]
